Heme O biosynthesis in Rohdeia mirabilis

Class: Porphyrin-containing compound metabolism. Proteins placed by automatic annotation (unreviewed entries).

Sub-pathway: heme O from protoheme
Step 1 of 1: heme o synthase (EC 2.5.1.141). Genes: ctaB2 (Pla163_26710, A0A518D260)
  heme b + (2E,6E)-farnesyl diphosphate + H2O = Fe(II)-heme o + diphosphate [RHEA:28070]
